Organism: Achromobacter pestifer. Proteins placed by automatic annotation (unreviewed entries).

Sub-pathway: glutathione from L-cysteine and L-glutamate
Step 1 of 2: glutamate--cysteine ligase (EC 6.3.2.2). Genes: gshA (LMG3431_03173, A0A6S6Z6V6), gshA (FOC84_10175, A0A7D4DZ52)
  L-cysteine + L-glutamate + ATP = gamma-L-glutamyl-L-cysteine + ADP + phosphate + H(+) [RHEA:13285]
Step 2 of 2: glutathione synthase (EC 6.3.2.3). Genes: gshB (LMG3431_04554, A0A6S7AUG2), gshB (FOC84_01585, A0A7D4HNJ3)
  gamma-L-glutamyl-L-cysteine + glycine + ATP = glutathione + ADP + phosphate + H(+) [RHEA:13557]

Pathway: glutathione biosynthesis (sulfur metabolism) in Achromobacter pestifer.
